# GALNT8
Organism: Homo sapiens
Evidence: text mining, prediction, high-throughput screens or automatic expansion of pathway diagrams; not curated as such by hand
Identifier: Q9NY28
Protein name: Probable polypeptide N-acetylgalactosaminyltransferase 8

Text-mined or predicted regulation:
1. Transcription factors without a cited paper, each regulates transcription of GALNT8: CTCF, FOXA1, GATA3, TFAP2C [PAZAR, DoRothEA confidence D]

Intercellular roles and location: intracellular, transmembrane